L-lysine biosynthesis via DAP pathway in Streptomyces arboris

Class: Amino-acid biosynthesis. Proteins placed by automatic annotation (unreviewed entries).

Sub-pathway: (S)-tetrahydrodipicolinate from L-aspartate
Step 1 of 4: aspartate kinase (EC 2.7.2.4). Genes: F5983_23640 (A0A5N5EVY5)
  L-aspartate + ATP = 4-phospho-L-aspartate + ADP [RHEA:23776]
Step 2 of 4: aspartate-semialdehyde dehydrogenase (EC 1.2.1.11). Genes: asd (F5983_30455, A0A5N5ERW4)
  L-aspartate 4-semialdehyde + phosphate + NADP(+) = 4-phospho-L-aspartate + NADPH + H(+) [RHEA:24284]
Step 3 of 4: 4-hydroxy-tetrahydrodipicolinate synthase (EC 4.3.3.7). Genes: dapA (F5983_35460, A0A5N5EBL4), dapA (F5983_11925, A0A5N5EPN0)
  L-aspartate 4-semialdehyde + pyruvate = (2S,4S)-4-hydroxy-2,3,4,5-tetrahydrodipicolinate + H2O + H(+) [RHEA:34171]
Step 4 of 4: 4-hydroxy-tetrahydrodipicolinate reductase (EC 1.17.1.8). Genes: dapB (F5983_35485, A0A5N5EE44)
  (S)-2,3,4,5-tetrahydrodipicolinate + NADP(+) + H2O = (2S,4S)-4-hydroxy-2,3,4,5-tetrahydrodipicolinate + NADPH + H(+) [RHEA:35331]
  (S)-2,3,4,5-tetrahydrodipicolinate + NAD(+) + H2O = (2S,4S)-4-hydroxy-2,3,4,5-tetrahydrodipicolinate + NADH + H(+) [RHEA:35323]

Sub-pathway: LL-2,6-diaminopimelate from (S)-tetrahydrodipicolinate (succinylase route)
Step 1 of 3: 2,3,4,5-tetrahydropyridine-2,6-dicarboxylate N-succinyltransferase (EC 2.3.1.117). Genes: dapD (F5983_11920, A0A5N5EUC6)
  (S)-2,3,4,5-tetrahydrodipicolinate + succinyl-CoA + H2O = (S)-2-succinylamino-6-oxoheptanedioate + CoA [RHEA:17325]

Sub-pathway: DL-2,6-diaminopimelate from LL-2,6-diaminopimelate
Step 1 of 1: diaminopimelate epimerase (EC 5.1.1.7). Genes: dapF (F5983_14105, A0A5N5EMF2)
  (2S,6S)-2,6-diaminopimelate = meso-2,6-diaminopimelate [RHEA:15393]

Sub-pathway: L-lysine from DL-2,6-diaminopimelate
Step 1 of 1: diaminopimelate decarboxylase (EC 4.1.1.20). Genes: lysA (F5983_15950, A0A5N5ELA9)
  meso-2,6-diaminopimelate + H(+) = L-lysine + CO2 [RHEA:15101]
